Organism: Haloferax sulfurifontis ATCC BAA-897. Proteins placed by automatic annotation (unreviewed entries).

Sub-pathway: dUMP from dCTP (dUTP route)
Step 1 of 2: dCTP deaminase (EC 3.5.4.13). Genes: dcd (C441_14751, M0I1X0)
  dCTP + H2O + H(+) = dUTP + NH4(+) [RHEA:22680]

Pathway: dUMP biosynthesis (pyrimidine metabolism) in Haloferax sulfurifontis ATCC BAA-897.
